# RNA processing > pre-mRNA splicing > U6-associated LSm accessory ribonucleoprotein complex > component LSm8

Organism: Oryza sativa Kitaake
Source: MapMan bin assignment (PLAZA 5.0)

Genes assigned to this bin (1):
- OsKitaake05g286700

Identifier: 16.2.3.8
Parent bin: RNA processing > pre-mRNA splicing > U6-associated LSm accessory ribonucleoprotein complex
